L-methionine biosynthesis via de novo pathway in Maritalea myrionectae

Class: Amino-acid biosynthesis. Proteins placed by automatic annotation (unreviewed entries).

Sub-pathway: L-homoserine from L-aspartate
Step 1 of 3: aspartate kinase (EC 2.7.2.4). Genes: MXMO3_00615 (A0A2R4MBB6)
  L-aspartate + ATP = 4-phospho-L-aspartate + ADP [RHEA:23776]
Step 2 of 3: aspartate-semialdehyde dehydrogenase (EC 1.2.1.11). Genes: asd (MXMO3_00440, A0A2R4MAT7)
  L-aspartate 4-semialdehyde + phosphate + NADP(+) = 4-phospho-L-aspartate + NADPH + H(+) [RHEA:24284]

Sub-pathway: O-succinyl-L-homoserine from L-homoserine
Step 1 of 1: homoserine O-succinyltransferase (EC 2.3.1.46). Genes: metAS (MXMO3_01522, A0A2R4MDG3)
  L-homoserine + succinyl-CoA = O-succinyl-L-homoserine + CoA [RHEA:22008]

Sub-pathway: L-homocysteine from O-succinyl-L-homoserine
Step 1 of 1. Genes: metZ (MXMO3_03001, A0A2R4MHI9)
  O-succinyl-L-homoserine + hydrogen sulfide = L-homocysteine + succinate [RHEA:27826]

Not placed at a step:
Other members. Genes: MXMO3_02251 (A0A2R4MFP2)
